Coenzyme metabolism > NAD/NADP biosynthesis > NAD homeostasis > nicotinate N-methyltransferase
Cenchrus purpureus, MapMan bin assignment (PLAZA 5.0)

Identifier: 7.9.6.1
Parent bin: Coenzyme metabolism > NAD/NADP biosynthesis > NAD homeostasis

Genes assigned to this bin (1):
- GWHGAORA061178
